Protoheme biosynthesis in Algoriphagus iocasae

Class: Porphyrin-containing compound metabolism. Proteins placed by automatic annotation (unreviewed entries).

Sub-pathway: protoheme from protoporphyrin-IX
Step 1 of 1: protoporphyrin ferrochelatase (EC 4.98.1.1); coproporphyrin ferrochelatase (EC 4.99.1.9). Genes: hemH (FHS59_001733, A0A841MUC4)
  heme b + 2 H(+) = protoporphyrin IX + Fe(2+) [RHEA:22584]
  Fe-coproporphyrin III + 2 H(+) = coproporphyrin III + Fe(2+) [RHEA:49572]
